Multi-process regulation > phosphatidylinositol and inositol phosphate system > biosynthesis > inositol phosphate kinase activities > inositol pentakisphosphate kinase (IPK1)
Manihot esculenta, MapMan bin assignment (MapMan store resource 540)

Identifier: 27.6.1.5.1
Parent bin: Multi-process regulation > phosphatidylinositol and inositol phosphate system > biosynthesis > inositol phosphate kinase activities

Genes assigned to this bin (2):
- LOC110615744 (inositol-pentakisphosphate 2-kinase)
- LOC110606531 (inositol-pentakisphosphate 2-kinase)
